U2AF2
Organism: Homo sapiens

Predicted complexes listed under this subunit:
1. U2AF2, LUC7L [hu.MAP]
2. U2AF2, SCAF11 [hu.MAP3]
3. U2AF2, SRSF4, SREK1 [hu.MAP3]
4. ZRANB2, LUC7L3, U2AF2 [hu.MAP3]
5. U2AF2, NKTR, SRSF11, SRSF1, SRSF9 [hu.MAP3]
6. COX7A2L, U2AF2, RNF168, POC1A [Havugimana2012]
7. FBL, U2AF2, U2AF1, GIGYF2, SUGP1 [Compleat, NetworkBlast]
8. SERPINE1, U2AF2, PRP4K, U2AF1L4, SAP30BP, CDK11A [hu.MAP]
9. COX7A2, FBL, U2AF2, C1QBP, GIGYF2 [Compleat, NetworkBlast]
10. U2AF2, U2AF1, DDX42, SUGP1, DHX35 [Compleat, NetworkBlast]
11. LUC7L3, SON, U2AF2, SRSF11, RBM39, DDX46, SREK1, SCAF11 [hu.MAP2]
12. U2AF2, U2AF1, SRSF2, SRSF1, PCLAF, RNPS1, SRPK1 [CFinder, Compleat]
13. EPB41L2, SRSF10, U2AF2, NKTR, TRA2B, RNPS1, VANGL1, EPB41L1, CWC22, ACIN1 [hu.MAP3]
14. U2AF2, U2AF1, SRSF2, SRSF1, RNPS1, ZRSR2, CIRSR, SREK1, TNPO3 [Compleat, NetworkBlast]
15. LUC7L3, U2AF2, U2AF1, SRSF2, C1QBP, SRSF1, RNPS1, ZRSR2, SREK1 [Compleat, NetworkBlast]
16. ZRANB2, U2AF2, RPA3, U2AF1, SRSF2, SRSF1, RNPS1, ZRSR2, CIRSR, SREK1 [Compleat, NetworkBlast]
17. SAP18, LUC7L3, SNRNP70, U2AF2, NKTR, PRP4K, RNPS1, RSBN1L, SNIP1, NFKBIL1, GPATCH8, ACIN1 [hu.MAP3]
18. POLR3G, CIAO1, POLR3D, WT1, TBP, U2AF2, BRF1, POLR3C, POLR3F, GTF3C5, GTF3C3 [Compleat, NetworkBlast]
19. GEMIN2, SNRNP70, U2AF2, U2AF1, SRSF2, SRSF1, RNPS1, ZRSR2, AAK1, CIRSR, SREK1 [Compleat, NetworkBlast]
20. EIF4G3, EIF4E, U2AF2, HNRNPM, SRSF2, SRSF1, NCBP1, RNPS1, YTHDC1, POLDIP3, NXF1 [Compleat, NetworkBlast]
21. TCERG1, DIAPH1, GAS7, PRPF40A, FMNL1, SFPQ, U2AF2, NONO, SF1, FMN1, PIAS4, PSPC1 [Compleat, NetworkBlast]
22. TCERG1, NUDT21, PRPF40A, SF3B1, SFPQ, U2AF2, SF3B2, RNPS1, SF3B3, SF3B4, CPSF6, WWOX [Compleat, NetworkBlast]
23. DDX3X, EIF4E, FBL, U2AF2, EIF4G2, SRSF2, EIF4G1, SRSF1, NCBP1, LARP1, PABPN1, POLDIP3 [Compleat, NetworkBlast]
24. DDX3X, EIF4G3, KHDRBS3, EIF4E, U2AF2, HNRNPM, SRSF2, NCBP1, SRSF9, XRN1, POLDIP3, TRNAU1AP [Compleat, NetworkBlast]
25. DVL2, LUC7L3, SNRNP70, U2AF2, SRPK2, SRSF2, EIF4G1, SRSF1, NCBP1, RBM39, RNPS1, SRPK1, PUF60 [Compleat, NetworkBlast]
26. PRPF40A, LUC7L3, SNRNP70, TOP2A, U2AF2, SRPK2, SRSF2, SRSF1, RNPS1, SF1, LARP1, SRPK1, PUF60 [Compleat, NetworkBlast]
27. FBLL1, DDX3X, ERI3, EIF4E, U2AF2, HNRNPM, EIF4G2, SRSF2, EIF4G1, SRSF1, NCBP1, RNPS1, POLDIP3 [Compleat, NetworkBlast]
28. U2AF2, PCBP3, SRPK2, SRSF2, SRSF1, RBM39, RNPS1, ZC3H14, ZCCHC7, SRPK1, POLDIP3, CDK12, PUF60 [Compleat, NetworkBlast]
29. PRPF40A, LUC7L3, SNRNP70, U2AF2, HNRNPM, SRPK2, SRSF2, EIF4G1, SRSF1, NCBP1, RNPS1, SF1, SRPK1 [Compleat, NetworkBlast]
30. PRPF40A, LUC7L3, SNRNP70, U2AF2, SRPK2, SRSF2, SRSF1, SRSF5, RBM39, RNPS1, SRPK1, CDK12, PUF60 [Compleat, NetworkBlast]
31. LUC7L3, SNRNP70, RRM1, U2AF2, CLK1, YWHAG, SRPK2, SRSF2, SRSF1, SRSF4, SRSF6, PPIG, RNPS1, SRPK1 [Compleat, NetworkBlast]
32. DDX3X, PRPF40A, LUC7L3, SNRNP70, U2AF2, SRPK2, SRSF2, SRSF1, NCBP1, RNPS1, SF1, FGD2, SRPK1, PUF60 [Compleat, NetworkBlast]
33. TCERG1, ERI3, PRPF40A, LUC7L3, SNRNP70, U2AF2, HNRNPM, SRPK2, SRSF2, SRSF1, RNPS1, SF1, SRPK1, NAT10 [Compleat, NetworkBlast]
34. TXNDC9, ELP1, LUC7L3, SNRNP70, U2AF2, HSPA13, SRPK2, SRSF2, SRSF1, SRSF4, SRSF5, SRSF6, RNPS1, SRPK1 [Compleat, NetworkBlast]
35. PRMT3, PRPF40A, LUC7L3, SNRNP70, SNRPC, U2AF2, SRPK2, SRSF2, SRSF1, RNPS1, SF1, PABPN1, SRPK1, PUF60 [Compleat, NetworkBlast]
36. DDX3X, EIF4G3, EIF4E, HNRNPC, U2AF2, EIF4G2, EWSR1, CDK18, NCBP1, RNPS1, KHDRBS2, RALYL, LMO3, PUF60 [Compleat, NetworkBlast]
37. TCERG1, PRPF40A, LUC7L3, SNRNP70, U2AF2, HNRNPM, SRPK2, SRSF2, SRSF1, RNPS1, SF1, SRPK1, DNAJB9, SNX8 [Compleat, NetworkBlast]
38. DDX3X, EIF4G3, KHDRBS3, EIF4E, U2AF2, NCBP2, EIF4G2, NCBP1, SRSF9, RBM23, XRN1, PRPF38A, TRNAU1AP, PUF60 [Compleat, NetworkBlast]
39. PRPF40A, LUC7L3, SNRNP70, SNRPC, U2AF2, SNRPD1, SRPK2, SRSF2, SRSF1, RNPS1, SF1, PRPF39, SRPK1, TRNAU1AP [Compleat, NetworkBlast]
40. TCERG1, PRPF40A, SNRNP70, SNRPC, SFPQ, U2AF2, ELAVL4, FUS, SRSF2, EWSR1, NONO, SF1, PRPF39, H2BC15, LUC7L [Compleat, NetworkBlast]
41. PCF11, U2AF2, CSTF2, PAPOLA, CPSF1, CSTF3, FIP1L1, RBBP6, CLP1, DAZAP1, WDR33, SSU72, CPSF2, PUF60, CPSF3 [Compleat, NetworkBlast]
42. TCERG1, PRPF40A, LUC7L3, SNRNP70, SFPQ, U2AF2, HNRNPM, SRPK2, SRSF2, SRSF1, NONO, RNPS1, SF1, PSPC1, SRPK1 [Compleat, NetworkBlast]
43. DDX3X, EIF4G3, KHDRBS3, EIF4E, HNRNPC, U2AF2, NCBP2, CNBP, EIF4G2, NCBP1, SRSF6, PABPC4, RNPS1, XRN1, PUF60 [Compleat, NetworkBlast]
44. TCERG1, SNRNP70, PABPC1, U2AF2, PCBP4, HNRNPK, SRPK2, SRSF2, SRSF1, PCBP1, PCBP2, QKI, SRPK1, ATXN2, RBFOX1 [Compleat, NetworkBlast]
45. TCERG1, PRPF40A, LUC7L3, SNRNP70, SFPQ, U2AF2, ALDH3B1, SRPK2, SRSF1, NONO, SF1, PSPC1, SRPK1, WWOX, DNAJB9 [Compleat, NetworkBlast]
46. TCERG1, PRPF40A, LUC7L3, SNRNP70, SFPQ, U2AF2, ALDH3B2, SRPK2, SRSF2, SRSF1, NONO, SF1, PSPC1, SRPK1, DNAJB9 [Compleat, NetworkBlast]
47. TCERG1, SNRNP70, SNRPC, PABPC1, U2AF2, PCBP4, HNRNPK, SRSF2, SRSF1, PCBP1, PCBP2, QKI, ATXN2, LUC7L, TRNAU1AP [Compleat, NetworkBlast]
48. POLR3A, POLR3G, CRCP, POLR3D, POLR2E, WT1, U2AF2, POLR2H, POLR2F, POLR2L, POLR3C, POLR3F, POLR3E, POLR3B, GTF3C3 [Compleat, NetworkBlast]
49. DDX3X, EIF4G3, KHDRBS3, EIF4E, U2AF2, HNRNPM, NCBP2, EEF1A1, EIF4G2, NCBP1, SRSF9, PABPC4, RSRC1, TRNAU1AP, PUF60 [Compleat, NetworkBlast]
50. SAP18, EPB41L2, U2AF2, NKTR, NCBP2, TRA2B, PPIG, PRP4K, RNPS1, RSBN1L, ZC3H18, VANGL1, SNIP1, SREK1, SRSF8, SETD2, EPB41L1, CWC22, NFKBIL1, GPATCH8, ACIN1 [hu.MAP3]
51. SRSF10, ZRANB2, LUC7L3, U2AF2, NKTR, CLK2, CLK3, TRA2B, SRSF9, PPIG, RNPS1, SRSF7, RSBN1L, ZC3H14, NKAPD1, ZC3H18, SRRM1, VANGL1, EPB41L1, BCLAF1, ACIN1, THRAP3 [hu.MAP3]
52. SAP18, CASC3, HNRNPCL1, SRSF10, ZRANB2, LUC7L3, SNRNP70, SON, U2AF2, NKTR, EIF4A3, CLK1, CLK2, CLK3, NCBP2, MAGOH, TRA2B, SRPK2, SRSF3, SRSF2, SRSF11, SRSF1, SRSF4, NCBP1, SRSF9, SRSF6, PPIG, PRP4K, TRA2A, RNPS1, SRSF7, NKAPD1, RBBP6, ZC3H18, SRRM1, NKAP, SNIP1, SREK1, SRSF12, MAGOHB, YTHDC1, SRSF8, SRRT, PNN, CLK4, ARGLU1, CDK12, NFKBIL1, MKRN1, PUF60, GPATCH8, ACIN1, SRRM2, THRAP3, LUC7L2, RBM8A [hu.MAP3]
53. SAP18, CASC3, PRPF40A, SRSF10, ZRANB2, LUC7L3, SNRNP70, U2AF2, NKTR, RBM25, CLK1, CLK2, CLK3, NCBP2, MAGOH, TRA2B, SRSF2, AKAP17A, SRSF11, NCBP1, SRSF9, PPIG, PRP4K, TRA2A, RNPS1, SRSF7, PABPC1L, PRPF38B, JMJD6, RSBN1L, ZC3H14, FIP1L1, NKAPD1, RBBP6, PABPN1, ZC3H18, GPALPP1, SRRM1, GSPT2, NKAP, SNIP1, SREK1, SRSF12, MAGOHB, YTHDC1, SRSF8, PYM1, SRRT, SETD2, MKRN2, PNN, CAAP1, LUC7L, ARGLU1, BCLAF1, NFKBIL1, MKRN1, PUF60, GPATCH8, RALY, ACIN1, PAIP2B, SRRM2, THRAP3, LUC7L2, CCDC9, RBM8A [hu.MAP3]
54. DDX39A, SAP18, CASC3, EPB41L2, KIF1C, ZC3H11A, PRPF40A, SRSF10, ZRANB2, U2AF2, NKTR, EIF4A3, RBM25, CLK1, CLK2, CLK3, MAGOH, TRA2B, CSNK2A1, SARNP, AKAP17A, SRSF11, SRSF9, PPIG, PRP4K, THOC5, DDX39B, NOLC1, RNPS1, SRSF7, NCBP3, ARL6IP4, VIRMA, THOC7, JMJD6, RSBN1L, ZC3H14, NKAPD1, RBBP6, PABPN1, ALYREF, ZC3H18, THOC6, GPALPP1, NKAP, THOC2, VANGL1, SNIP1, SREK1, THOC1, NAF1, RSRC1, THOC3, FYTTD1, SPEN, SRSF8, SRRT, POLDIP3, PNN, EPB41L1, USP42, CWC22, ZCCHC17, ARGLU1, CWC25, BCLAF1, PHRF1, NFKBIL1, PUF60, DDX41, GPATCH8, ACIN1, SRRM2, THRAP3, LUC7L2, CCDC9, CHTOP, RBM8A [hu.MAP3]